# Styrene degradation - Streptomyces tuirus
KEGG pathway stui00643
Organism: Streptomyces tuirus (Prokaryotes > Bacteria > Actinomycetota > Streptomyces)
Derived from the reference map by orthology, which does not show that the pathway is active here.
Class: Metabolism > Xenobiotics biodegradation and metabolism

Reactions
- Homogentisate => 4-Maleylacetoacetate. Homogentisate + Oxygen <=> 4-Maleylacetoacetate (R02519, EC 1.13.11.5). Catalysed by homogentisate 1,2-dioxygenase: hmgA (GCM10017668_13010).
- 4-Fumarylacetoacetate => Fumarate + Acetoacetate. Acetoacetate + Fumarate <=> 4-Fumarylacetoacetate + H2O (R01364, EC 3.7.1.2). Catalysed by fumarylacetoacetase: GCM10017668_41600.
- Acrylamide => Acrylic acid. Acrylic acid + Ammonia <=> Acrylamide + H2O (R05551, EC 3.5.1.4). Catalysed by amidase: GCM10017668_06210, amiE (GCM10017668_41750), amiB2 (GCM10017668_62800).
- 2-Phenylacetamide => Phenylacetic acid. 2-Phenylacetamide + H2O <=> Phenylacetic acid + Ammonia (R02540, EC 3.5.1.4). Catalysed by amidase: GCM10017668_06210, amiE, amiB2.
